Polypeptide chain elongation in Phanerochaete carnosa HHB-10118-sp

Class: Protein biosynthesis. Proteins placed by automatic annotation (unreviewed entries).

Member. Genes: PHACADRAFT_257098 (K5VWW3), PHACADRAFT_261922 (K5WMV4)
  ATP + H2O = ADP + phosphate + H(+) [RHEA:13065]
Other members. Genes: MEF1 (PHACADRAFT_129443, K5WME4)
